A KEGG organism pathway
Organism: Halopseudomonas sp. SMJS2 (Prokaryotes > Bacteria > other Gammaproteobacteria > Halopseudomonas)
Projected from a reference pathway through KEGG orthologs, so not all of it need apply to this organism.

Reactions:
UDP-alpha-D-galactose <=> UDP-glucose. UDP-glucose <=> UDP-alpha-D-galactose (R00291, EC 5.1.3.2). Catalysed by UDP-glucose 4-epimerase: galE (QAO71_06655).
D-Tagatose 6-phosphate <=> D-Tagatose 1,6-bisphosphate. D-Tagatose 6-phosphate + ATP <=> D-Tagatose 1,6-bisphosphate + ADP (R03236, EC 2.7.1.11). Catalysed by ATP-dependent phosphofructokinase / diphosphate-dependent phosphofructokinase: QAO71_11265.
D-Glucose 1-phosphate <=> UDP-glucose. UTP + D-Glucose 1-phosphate <=> Diphosphate + UDP-glucose (R00289, EC 2.7.7.9). Catalysed by UTP--glucose-1-phosphate uridylyltransferase: galU (QAO71_06635).

This pathway is Galactose metabolism - Halopseudomonas sp. SMJS2.
KEGG pathway hasm00052
Class: Metabolism > Carbohydrate metabolism
